A KEGG organism pathway
Organism: Streptococcus oriscaviae (Prokaryotes > Bacteria > Bacilli > Streptococcus)
Genes are placed on KEGG's reference pathway by orthology. The organism may not use every step.

Reaction sequence 1
1. D-Glucose 1-phosphate => dTDP-glucose. dTTP + D-Glucose 1-phosphate <=> Diphosphate + dTDP-glucose (R02328, EC 2.7.7.24). Catalysed by glucose-1-phosphate thymidylyltransferase: rfbA (INT76_00315).
2. dTDP-glucose => dTDP-4-oxo-6-deoxy-D-glucose. dTDP-glucose <=> dTDP-4-oxo-6-deoxy-D-glucose + H2O (R06513, EC 4.2.1.46). Catalysed by dTDP-glucose 4,6-dehydratase: rfbB (INT76_00330).
3. dTDP-4-oxo-6-deoxy-D-glucose <=> dTDP-4-dehydro-beta-L-rhamnose (R06514, EC 5.1.3.13). Catalysed by dTDP-4-dehydrorhamnose 3,5-epimerase: INT76_00320.
4. dTDP-4-dehydro-beta-L-rhamnose => dTDP-L-rhamnose. dTDP-L-rhamnose + NADP+ <=> dTDP-4-dehydro-beta-L-rhamnose + NADPH + H+ (R02777, EC 1.1.1.133). Catalysed by dTDP-4-dehydrorhamnose reductase: rfbD (INT76_00335).

Further reactions
D-Glucose 1-phosphate <=> D-Glucose 6-phosphate (R08639, EC 5.4.2.2). Catalysed by phosphoglucomutase: INT76_02015.
1D-myo-Inositol 3-phosphate => myo-Inositol. 1D-myo-Inositol 3-phosphate + H2O <=> myo-Inositol + Orthophosphate (R01187, EC 3.1.3.25). Catalysed by myo-inositol-1(or 4)-monophosphatase: INT76_02225.
D-Glucose => D-Glucose 6-phosphate. ATP + D-Glucose <=> ADP + D-Glucose 6-phosphate (R00299, EC 2.7.1.2). Catalysed by glucokinase: INT76_01390.

Name of this pathway: Streptomycin biosynthesis - Streptococcus oriscaviae
KEGG pathway sos00521
Class: Metabolism > Biosynthesis of other secondary metabolites

Modules complete in this genome
dTDP-L-Rha biosynthesis, Glc-1P => dTDP-L-Rha (M00793)
